2-deoxy-D-ribose 1-phosphate degradation in Gordonia asplenii

Class: Carbohydrate degradation. Proteins placed by automatic annotation (unreviewed entries).

Sub-pathway: D-glyceraldehyde 3-phosphate and acetaldehyde from 2-deoxy-alpha-D-ribose 1-phosphate
Step 2 of 2: deoxyribose-phosphate aldolase (EC 4.1.2.4). Genes: deoC (HH308_06065, A0A848KRR1)
  2-deoxy-D-ribose 5-phosphate = D-glyceraldehyde 3-phosphate + acetaldehyde [RHEA:12821]
